Pathway: Fatty acid degradation - Caldinitratiruptor microaerophilus
KEGG pathway cmic00071
Organism: Caldinitratiruptor microaerophilus (Prokaryotes > Bacteria > Clostridia > Caldinitratiruptor)
Derived from the reference map by orthology, which does not show that the pathway is active here.
Class: Metabolism > Lipid metabolism

beta-Oxidation (module M00087, partly present):
Step 1: Palmitoyl-CoA => trans-Hexadec-2-enoyl-CoA. Palmitoyl-CoA + FAD <=> trans-Hexadec-2-enoyl-CoA + FADH2 (R01279, EC 1.3.8.7). Catalysed by acyl-CoA dehydrogenase: caldi_00700.
Step 2: trans-Hexadec-2-enoyl-CoA <=> (S)-3-Hydroxyhexadecanoyl-CoA. Reaction R04738. No gene is listed for this step.
Step 3: (S)-3-Hydroxyhexadecanoyl-CoA <=> 3-Oxopalmitoyl-CoA. (S)-3-Hydroxyhexadecanoyl-CoA + NAD+ <=> 3-Oxopalmitoyl-CoA + NADH + H+ (R04737, EC 1.1.1.35). Catalysed by 3-hydroxyacyl-CoA dehydrogenase: caldi_00330.
Step 4: 3-Oxopalmitoyl-CoA <=> Tetradecanoyl-CoA + Acetyl-CoA. Tetradecanoyl-CoA + Acetyl-CoA <=> CoA + 3-Oxopalmitoyl-CoA (R03991, EC 2.3.1.16). Catalysed by acetyl-CoA acyltransferase: caldi_00340.
Step 5: Tetradecanoyl-CoA => trans-Tetradec-2-enoyl-CoA. Tetradecanoyl-CoA + FAD <=> trans-Tetradec-2-enoyl-CoA + FADH2 (R03990, EC 1.3.8.7). Catalysed by acyl-CoA dehydrogenase: caldi_00700.
Step 6: trans-Tetradec-2-enoyl-CoA <=> (S)-3-Hydroxytetradecanoyl-CoA. Reaction R04740. No gene is listed for this step.
Step 7: (S)-3-Hydroxytetradecanoyl-CoA <=> 3-Oxotetradecanoyl-CoA. (S)-3-Hydroxytetradecanoyl-CoA + NAD+ <=> 3-Oxotetradecanoyl-CoA + NADH (R04739, EC 1.1.1.35). Catalysed by 3-hydroxyacyl-CoA dehydrogenase: caldi_00330.
Step 8: 3-Oxotetradecanoyl-CoA <=> Lauroyl-CoA + Acetyl-CoA. Lauroyl-CoA + Acetyl-CoA <=> CoA + 3-Oxotetradecanoyl-CoA (R03858, EC 2.3.1.16). Catalysed by acetyl-CoA acyltransferase: caldi_00340.
Step 9: Lauroyl-CoA => 2-trans-Dodecenoyl-CoA. Lauroyl-CoA + FAD <=> 2-trans-Dodecenoyl-CoA + FADH2 (R03857, EC 1.3.8.7). Catalysed by acyl-CoA dehydrogenase: caldi_00700.
Step 10: 2-trans-Dodecenoyl-CoA <=> (S)-3-Hydroxydodecanoyl-CoA. Reaction R04170. No gene is listed for this step.
Step 11: (S)-3-Hydroxydodecanoyl-CoA <=> 3-Oxododecanoyl-CoA. (S)-3-Hydroxydodecanoyl-CoA + NAD+ <=> 3-Oxododecanoyl-CoA + NADH + H+ (R04741, EC 1.1.1.35). Catalysed by 3-hydroxyacyl-CoA dehydrogenase: caldi_00330.
Step 12: 3-Oxododecanoyl-CoA <=> Decanoyl-CoA + Acetyl-CoA. Decanoyl-CoA + Acetyl-CoA <=> CoA + 3-Oxododecanoyl-CoA (R04742, EC 2.3.1.16). Catalysed by acetyl-CoA acyltransferase: caldi_00340.
Step 13: Decanoyl-CoA => trans-Dec-2-enoyl-CoA. Decanoyl-CoA + FAD <=> trans-Dec-2-enoyl-CoA + FADH2 (R04754, EC 1.3.8.7). Catalysed by acyl-CoA dehydrogenase: caldi_00700.
Step 14: trans-Dec-2-enoyl-CoA <=> (S)-Hydroxydecanoyl-CoA. Reaction R04744. No gene is listed for this step.
Step 15: (S)-Hydroxydecanoyl-CoA <=> 3-Oxodecanoyl-CoA. (S)-Hydroxydecanoyl-CoA + NAD+ <=> 3-Oxodecanoyl-CoA + NADH + H+ (R04743, EC 1.1.1.35). Catalysed by 3-hydroxyacyl-CoA dehydrogenase: caldi_00330.
Step 16: 3-Oxodecanoyl-CoA <=> Octanoyl-CoA + Acetyl-CoA. Octanoyl-CoA + Acetyl-CoA <=> CoA + 3-Oxodecanoyl-CoA (R03778, EC 2.3.1.16). Catalysed by acetyl-CoA acyltransferase: caldi_00340.
Step 17: Octanoyl-CoA => trans-Oct-2-enoyl-CoA. Octanoyl-CoA + FAD <=> trans-Oct-2-enoyl-CoA + FADH2 (R03777, EC 1.3.8.7). Catalysed by acyl-CoA dehydrogenase: caldi_00700.
Step 18: trans-Oct-2-enoyl-CoA <=> (S)-3-Hydroxyoctanoyl-CoA. Reaction R04746. No gene is listed for this step.
Step 19: (S)-3-Hydroxyoctanoyl-CoA <=> 3-Oxooctanoyl-CoA. (S)-3-Hydroxyoctanoyl-CoA + NAD+ <=> 3-Oxooctanoyl-CoA + NADH + H+ (R04745, EC 1.1.1.35). Catalysed by 3-hydroxyacyl-CoA dehydrogenase: caldi_00330.
Step 20: 3-Oxooctanoyl-CoA <=> Hexanoyl-CoA + Acetyl-CoA. Hexanoyl-CoA + Acetyl-CoA <=> CoA + 3-Oxooctanoyl-CoA (R04747, EC 2.3.1.16). Catalysed by acetyl-CoA acyltransferase: caldi_00340.
Step 21: Hexanoyl-CoA => trans-Hex-2-enoyl-CoA. Hexanoyl-CoA + FAD <=> trans-Hex-2-enoyl-CoA + FADH2 (R04751, EC 1.3.8.1, 1.3.8.7). Catalysed by butyryl-CoA dehydrogenase: caldi_03350; acyl-CoA dehydrogenase: caldi_00700.
Step 22: trans-Hex-2-enoyl-CoA <=> (S)-Hydroxyhexanoyl-CoA. Reaction R04749. No gene is listed for this step.
Step 23: (S)-Hydroxyhexanoyl-CoA <=> 3-Oxohexanoyl-CoA. (S)-Hydroxyhexanoyl-CoA + NAD+ <=> 3-Oxohexanoyl-CoA + NADH + H+ (R04748, EC 1.1.1.35). Catalysed by 3-hydroxyacyl-CoA dehydrogenase: caldi_00330.
Step 24: 3-Oxohexanoyl-CoA <=> Butanoyl-CoA + Acetyl-CoA. Acetyl-CoA + Butanoyl-CoA <=> CoA + 3-Oxohexanoyl-CoA (R01177, EC 2.3.1.16, 2.3.1.9). Catalysed by acetyl-CoA C-acetyltransferase: caldi_00800, caldi_06620, caldi_08900, thlA (caldi_09220), caldi_11150, caldi_14480, mmgA (caldi_24270); acetyl-CoA acyltransferase: caldi_00340.
Step 25: Butanoyl-CoA => Crotonoyl-CoA. Butanoyl-CoA + FAD <=> FADH2 + Crotonoyl-CoA (R01175, EC 1.3.8.1, 1.3.8.7). Catalysed by butyryl-CoA dehydrogenase: caldi_03350; acyl-CoA dehydrogenase: caldi_00700.
Step 26: Crotonoyl-CoA <=> (S)-3-Hydroxybutanoyl-CoA. Reaction R03026. No gene is listed for this step.
Step 27: (S)-3-Hydroxybutanoyl-CoA <=> Acetoacetyl-CoA. (S)-3-Hydroxybutanoyl-CoA + NAD+ <=> Acetoacetyl-CoA + NADH + H+ (R01975, EC 1.1.1.35). Catalysed by 3-hydroxyacyl-CoA dehydrogenase: caldi_00330.
Step 28: Acetoacetyl-CoA <=> Acetyl-CoA. 2 Acetyl-CoA <=> CoA + Acetoacetyl-CoA (R00238, EC 2.3.1.16, 2.3.1.9). Catalysed by acetyl-CoA C-acetyltransferase: caldi_00800, caldi_06620, caldi_08900, thlA, caldi_11150, caldi_14480, mmgA; acetyl-CoA acyltransferase: caldi_00340.

Further reactions:
* Hexadecanoic acid <=> Palmitoyl-CoA. ATP + Hexadecanoic acid + CoA <=> AMP + Palmitoyl-CoA + Diphosphate (R01280, EC 6.2.1.3). Catalysed by long-chain-fatty-acid---CoA ligase: caldi_25280, caldi_00830, caldi_18170.

Modules complete in this genome:
* beta-Oxidation, acyl-CoA synthesis (M00086)
